EMBL GEMs Lysinimicrobium subtropicum NBRC 109396: Membrane Lipid Metabolism
Organism: Lysinimicrobium subtropicum NBRC 109396
34 reactions and 5 genes.
The model file names no subsystems; reactions are grouped by the subsystem or pathway that their identifiers have in BiGG, VMH, KEGG or MetaCyc, so a group may be only a fragment of its pathway.

1. Acyl-CoA dehydrogenase (butanoyl-CoA) (ACOAD1f), EC 1.3.99.3
   Butanoyl-CoA + Flavin adenine dinucleotide oxidized ⇌ Crotonoyl-CoA + Flavin adenine dinucleotide reduced  (cytosol)

2. 3-hydroxyacyl-CoA dehydratase (3-hydroxybutanoyl-CoA) (ECOAH1), EC 4.2.1.55
   (S)-3-Hydroxybutanoyl-CoA ⇌ Crotonoyl-CoA + H2O  (cytosol)

3. 3-cis-2-trans-enoyl-CoA isomerase (CTECOAI6), EC 5.3.3.8
   Tetradecenoyl-CoA (n-C14:1CoA) ⇌ Trans-Tetradec-2-enoyl-CoA  (cytosol)
   Genes: WP_082105517.1

4. 3-cis-2-trans-enoyl-CoA isomerase (CTECOAI7), EC 5.3.3.8
   Hexadecenoyl-CoA (n-C16:1CoA) ⇌ Trans-Hexadec-2-enoyl-CoA  (cytosol)
   Genes: WP_082105517.1

5. 3-cis-2-trans-enoyl-CoA isomerase (CTECOAI8), EC 5.3.3.8
   Octadecenoyl-CoA (n-C18:1CoA) ⇌ Trans-Octadec-2-enoyl-CoA  (cytosol)
   Genes: WP_082105517.1

6. 3-hydroxyacyl-CoA dehydratase (3-hydroxyoctadecanoyl-CoA) (ECOAH8), EC 4.2.1.134
   (S)-3-Hydroxyoctadecanoyl-CoA ⇌ H2O + Trans-Octadec-2-enoyl-CoA  (cytosol)

7. 3-hydroxyacyl-CoA dehydrogenase (acetoacetyl-CoA) (HACD1i), EC 1.1.1.35
   (S)-3-Hydroxybutanoyl-CoA + Nicotinamide adenine dinucleotide → Acetoacetyl-CoA + H+ + Nicotinamide adenine dinucleotide - reduced  (cytosol)
   Genes: WP_082105517.1

8. Acetyl-CoA C-acetyltransferase (ACACT1r), EC 2.3.1.9
   2 Acetyl-CoA ⇌ Acetoacetyl-CoA + Coenzyme A  (cytosol)
   Genes: WP_062306448.1

9. 3-ketoacyl-CoA thiolase (KAT1), EC 2.3.1.9
   Acetoacetyl-CoA + Coenzyme A → 2 Acetyl-CoA  (cytosol)
   Genes: WP_062306448.1

10. Acetyl-CoA C-acyltransferase (butanoyl-CoA) (r) (ACACT2r), EC 2.3.1.9
   Acetyl-CoA + Butanoyl-CoA ⇌ 3-Oxohexanoyl-CoA + Coenzyme A  (cytosol)
   Genes: WP_062306448.1

11. 3-hydroxyacyl-CoA dehydrogenase (3-oxohexanoyl-CoA) (HACD2), EC 1.1.1.35
   3-Oxohexanoyl-CoA + H+ + Nicotinamide adenine dinucleotide - reduced ⇌ (S)-3-Hydroxyhexanoyl-CoA + Nicotinamide adenine dinucleotide  (cytosol)

12. 3-hydroxyacyl-CoA dehydrogenase (3-oxohexanoyl-CoA) (HACD2i), EC 1.1.1.35
   (S)-3-Hydroxyhexanoyl-CoA + Nicotinamide adenine dinucleotide → 3-Oxohexanoyl-CoA + H+ + Nicotinamide adenine dinucleotide - reduced  (cytosol)
   Genes: WP_082105517.1

13. Acetyl-CoA C-acyltransferase (hexanoyl-CoA) (r) (ACACT3r), EC 2.3.1.9
   Acetyl-CoA + Hexanoyl-CoA (n-C6:0CoA) ⇌ 3-Oxooctanoyl-CoA + Coenzyme A  (cytosol)
   Genes: WP_062306448.1

14. 3-hydroxyacyl-CoA dehydrogenase (3-oxooctanoyl-CoA) (HACD3), EC 1.1.1.35
   3-Oxooctanoyl-CoA + H+ + Nicotinamide adenine dinucleotide - reduced ⇌ (S)-3-Hydroxyoctanoyl-CoA + Nicotinamide adenine dinucleotide  (cytosol)

15. 3-hydroxyacyl-CoA dehydrogenase (3-oxooctanoyl-CoA) (HACD3i), EC 1.1.1.35
   (S)-3-Hydroxyoctanoyl-CoA + Nicotinamide adenine dinucleotide → 3-Oxooctanoyl-CoA + H+ + Nicotinamide adenine dinucleotide - reduced  (cytosol)
   Genes: WP_082105517.1

16. Acetyl-CoA C-acyltransferase (octanoyl-CoA) (r) (ACACT4r), EC 2.3.1.9
   Acetyl-CoA + Octanoyl-CoA (n-C8:0CoA) ⇌ 3-Oxodecanoyl-CoA + Coenzyme A  (cytosol)
   Genes: WP_062306448.1

17. 3-hydroxyacyl-CoA dehydrogenase (3-oxodecanoyl-CoA) (HACD4), EC 1.1.1.35
   3-Oxodecanoyl-CoA + H+ + Nicotinamide adenine dinucleotide - reduced ⇌ (S)-3-Hydroxydecanoyl-CoA + Nicotinamide adenine dinucleotide  (cytosol)

18. 3-hydroxyacyl-CoA dehydrogenase (3-oxodecanoyl-CoA) (HACD4i), EC 1.1.1.35
   (S)-3-Hydroxydecanoyl-CoA + Nicotinamide adenine dinucleotide → 3-Oxodecanoyl-CoA + H+ + Nicotinamide adenine dinucleotide - reduced  (cytosol)
   Genes: WP_082105517.1

19. Acetyl-CoA C-acyltransferase (dodecanoyl-CoA) (r) (ACACT6r), EC 2.3.1.9
   Acetyl-CoA + Dodecanoyl-CoA (n-C12:0CoA) ⇌ 3-Oxotetradecanoyl-CoA + Coenzyme A  (cytosol)
   Genes: WP_062306448.1

20. Acetyl-CoA C-acyltransferase (tetradecanoyl-CoA) (r) (ACACT7r), EC 2.3.1.9
   Acetyl-CoA + Tetradecanoyl-CoA (n-C14:0CoA) ⇌ 3-Oxohexadecanoyl-CoA + Coenzyme A  (cytosol)
   Genes: WP_062306448.1

21. 3-hydroxyacyl-CoA dehydrogenase (3-oxohexadecanoyl-CoA) (HACD7), EC 1.1.1.35
   3-Oxohexadecanoyl-CoA + H+ + Nicotinamide adenine dinucleotide - reduced ⇌ (S)-3-Hydroxyhexadecanoyl-CoA + Nicotinamide adenine dinucleotide  (cytosol)

22. 3-hydroxyacyl-CoA dehydrogenase (3-oxohexadecanoyl-CoA) (HACD7i), EC 1.1.1.35
   (S)-3-Hydroxyhexadecanoyl-CoA + Nicotinamide adenine dinucleotide → 3-Oxohexadecanoyl-CoA + H+ + Nicotinamide adenine dinucleotide - reduced  (cytosol)
   Genes: WP_082105517.1

23. Acetyl-CoA acyltransferase (hexadecanoyl-CoA), (r) (ACACT8r)
   3-Oxooctadecanoyl-CoA + Coenzyme A ⇌ Acetyl-CoA + Palmitoyl-CoA (n-C16:0CoA)  (cytosol)
   Genes: WP_062306448.1

24. Acetyl-CoA carboxylase (ACCOAC), EC 6.4.1.2
   Acetyl-CoA + ATP + Bicarbonate → ADP + H+ + Malonyl-CoA + Phosphate  (cytosol)

25. Malonyl-CoA-ACP transacylase (MCOATA), EC 2.3.1.86
   Acyl carrier protein + Malonyl-CoA ⇌ Coenzyme A + Malonyl-[acyl-carrier protein]  (cytosol)
   Genes: WP_062303782.1

26. Beta-ketoacyl-ACP synthase (KAS14), EC 2.3.1.86
   Acetyl-ACP + H+ + Malonyl-[acyl-carrier protein] → Acyl carrier protein + Acetoacetyl-ACP + CO2  (cytosol)
   Genes: WP_062303785.1

27. Acetyl-CoA ACP transacylase (ACOATA), EC 2.3.1.86
   Acyl carrier protein + Acetyl-CoA ⇌ Acetyl-ACP + Coenzyme A  (cytosol)
   Genes: WP_062303785.1

28. Beta-ketoacyl-ACP synthase (2) (KAS15), EC 2.3.1.180
   Acetyl-CoA + H+ + Malonyl-[acyl-carrier protein] → Acetoacetyl-ACP + CO2 + Coenzyme A  (cytosol)
   Genes: WP_062303785.1

29. 3-hydroxy-myristoyl-ACP synthesis (KAS16)
   Dodecanoyl-ACP (n-C12:0ACP) + 2 H+ + Malonyl-[acyl-carrier protein] + Nicotinamide adenine dinucleotide phosphate - reduced → (R)-3-Hydroxytetradecanoyl-[acyl-carrier protein] + Acyl carrier protein + CO2 + Nicotinamide adenine dinucleotide phosphate  (cytosol)
   Genes: WP_062303785.1 and WP_082105255.1

30. Malonyl-ACP decarboxylase (MACPD), EC 4.1.1.87
   H+ + Malonyl-[acyl-carrier protein] → Acetyl-ACP + CO2  (cytosol)
   Genes: WP_062303785.1

31. 3-hydroxyacyl-CoA dehydrogenase (3-oxooctadecanoyl-CoA) (HACD8i), EC 1.1.1.35
   (S)-3-Hydroxyoctadecanoyl-CoA + Nicotinamide adenine dinucleotide → 3-Oxooctadecanoyl-CoA + H+ + Nicotinamide adenine dinucleotide - reduced  (cytosol)
   Genes: WP_082105517.1

32. Acetyl-CoA C-acyltransferase (decanoyl-CoA) (r) (ACACT5r), EC 2.3.1.9
   3-Oxododecanoyl-CoA + Coenzyme A → Acetyl-CoA + Decanoyl-CoA (n-C10:0CoA)  (cytosol)
   Genes: WP_062306448.1

33. 3-hydroxyacyl-CoA dehydrogenase (3-oxododecanoyl-CoA) (HACD5), EC 1.1.1.35
   3-Oxododecanoyl-CoA + H+ + Nicotinamide adenine dinucleotide - reduced ⇌ (S)-3-Hydroxydodecanoyl-CoA + Nicotinamide adenine dinucleotide  (cytosol)

34. 3-hydroxyacyl-CoA dehydrogenase (3-oxododecanoyl-CoA) (HACD5i), EC 1.1.1.35
   (S)-3-Hydroxydodecanoyl-CoA + Nicotinamide adenine dinucleotide → 3-Oxododecanoyl-CoA + H+ + Nicotinamide adenine dinucleotide - reduced  (cytosol)
   Genes: WP_082105517.1

Genes: WP_062306448.1, WP_062303785.1, WP_082105517.1, WP_082105255.1, WP_062303782.1